Organism: Marinobacter santoriniensis NKSG1. Proteins placed by automatic annotation (unreviewed entries).

Sub-pathway: acetyl-CoA from acetate
Step 1 of 2: acetate kinase (EC 2.7.2.1). Genes: ackA (MSNKSG1_05041, M7D7F1)
  acetate + ATP = acetyl phosphate + ADP [RHEA:11352]
Step 2 of 2: phosphate acetyltransferase (EC 2.3.1.8). Genes: MSNKSG1_05036 (M7DG74)
  acetyl-CoA + phosphate = acetyl phosphate + CoA [RHEA:19521]

Pathway: acetyl-CoA biosynthesis (metabolic intermediate biosynthesis) in Marinobacter santoriniensis NKSG1.
